Organism: Capsicum annuum
Source: MapMan bin assignment (PLAZA 5.0)

Genes assigned to this bin (1):
- CAN.G943.58

MapMan bin: Phytohormone action > gibberellin > biosynthesis > ent-kaurene synthase
Identifier: 11.6.1.2
Parent bin: Phytohormone action > gibberellin > biosynthesis
